RNA processing > RNA modification > tRNA methylation > TRM11-TRM112 tRNA guanosine-methyltransferase complex > component TRM11
Sorghum bicolor, MapMan bin assignment (PLAZA 5.0)

Identifier: 16.5.7.5.1
Parent bin: RNA processing > RNA modification > tRNA methylation > TRM11-TRM112 tRNA guanosine-methyltransferase complex

Genes assigned to this bin (1):
- LOC8064270 (tRNA (guanine(10)-N2)-methyltransferase homolog)
